Phospholipid metabolism in Hymenobacter chitinivorans DSM 11115

Class: Lipid metabolism. Proteins placed by automatic annotation (unreviewed entries).

Member: acyl phosphate:glycerol-3-phosphate acyltransferase (EC 2.3.1.275). Genes: plsY (CLV45_4506, A0A2M9ASV5)
  an acyl phosphate + sn-glycerol 3-phosphate = a 1-acyl-sn-glycero-3-phosphate + phosphate [RHEA:34075]
Member: phosphate acyltransferase (EC 2.3.1.274). Genes: plsX (CLV45_1425, A0A2M9BPW9)
  a fatty acyl-[ACP] + phosphate = an acyl phosphate + holo-[ACP] [RHEA:42292]
